# Histidine metabolism - Sellimonas intestinalis
KEGG pathway sint00340
Organism: Sellimonas intestinalis (Prokaryotes > Bacteria > Clostridia > Sellimonas)
Projected from a reference pathway through KEGG orthologs, so not all of it need apply to this organism.
Class: Metabolism > Amino acid metabolism

Histidine biosynthesis, PRPP => histidine (module M00026, partly present):
(1) 5-Phospho-alpha-D-ribose 1-diphosphate <=> 1-(5-Phospho-D-ribosyl)-ATP. 1-(5-Phospho-D-ribosyl)-ATP + Diphosphate <=> ATP + 5-Phospho-alpha-D-ribose 1-diphosphate (R01071, EC 2.4.2.17). Catalysed by ATP phosphoribosyltransferase: hisG (K5I26_11615); ATP phosphoribosyltransferase regulatory subunit: hisZ (K5I26_11610).
(2) 1-(5-Phospho-D-ribosyl)-ATP => Phosphoribosyl-AMP. Reaction R04035. No gene is listed for this step.
(3) Phosphoribosyl-AMP => 5-(5-Phospho-D-ribosylaminoformimino)-1-(5-phosphoribosyl)-imidazole-4-carboxamide. Reaction R04037. No gene is listed for this step.
(4) 5-(5-Phospho-D-ribosylaminoformimino)-1-(5-phosphoribosyl)-imidazole-4-carboxamide <=> N-(5'-Phospho-D-1'-ribulosylformimino)-5-amino-1-(5''-phospho-D-ribosyl)-4-imidazolecarboxamide (R04640, EC 5.3.1.16). Catalysed by phosphoribosylformimino-5-aminoimidazole carboxamide ribotide isomerase: hisA (K5I26_07755).
(5) N-(5'-Phospho-D-1'-ribulosylformimino)-5-amino-1-(5''-phospho-D-ribosyl)-4-imidazolecarboxamide => D-erythro-1-(Imidazol-4-yl)glycerol 3-phosphate. N-(5'-Phospho-D-1'-ribulosylformimino)-5-amino-1-(5''-phospho-D-ribosyl)-4-imidazolecarboxamide + L-Glutamine <=> D-erythro-1-(Imidazol-4-yl)glycerol 3-phosphate + 1-(5'-Phosphoribosyl)-5-amino-4-imidazolecarboxamide + L-Glutamate (R04558, EC 4.3.2.10). Catalysed by imidazole glycerol-phosphate synthase subunit HisF: hisF (K5I26_07330), hisIE (K5I26_11630); imidazole glycerol-phosphate synthase subunit HisH: hisH (K5I26_07325).
(6) D-erythro-1-(Imidazol-4-yl)glycerol 3-phosphate => 3-(Imidazol-4-yl)-2-oxopropyl phosphate. D-erythro-1-(Imidazol-4-yl)glycerol 3-phosphate <=> 3-(Imidazol-4-yl)-2-oxopropyl phosphate + H2O (R03457, EC 4.2.1.19). Catalysed by imidazoleglycerol-phosphate dehydratase: hisB (K5I26_11625).
(7) 3-(Imidazol-4-yl)-2-oxopropyl phosphate <=> L-Histidinol phosphate. L-Histidinol phosphate + 2-Oxoglutarate <=> 3-(Imidazol-4-yl)-2-oxopropyl phosphate + L-Glutamate (R03243, EC 2.6.1.9). Catalysed by histidinol-phosphate aminotransferase: hisC (K5I26_09500).
(8) L-Histidinol phosphate => L-Histidinol. L-Histidinol phosphate + H2O <=> L-Histidinol + Orthophosphate (R03013, EC 3.1.3.15). Catalysed by histidinol-phosphatase (PHP family): K5I26_12720.
(9) L-Histidinol => L-Histidinal. L-Histidinol + NAD+ <=> L-Histidinal + NADH + H+ (R03012, EC 1.1.1.23). Catalysed by histidinol dehydrogenase: hisD (K5I26_11620).
(10) L-Histidinal => L-Histidine. L-Histidinal + H2O + NAD+ <=> L-Histidine + NADH + H+ (R01163, EC 1.1.1.23). Catalysed by histidinol dehydrogenase: hisD.

Further reactions:
  Imidazole-4-acetaldehyde => Imidazole-4-acetate. Imidazole-4-acetaldehyde + NAD+ + H2O <=> Imidazole-4-acetate + NADH + H+ (R04065, EC 1.2.1.3). Catalysed by aldehyde dehydrogenase (NAD+): K5I26_08250, K5I26_10890, K5I26_14220.
